Pathway: Two-component system - Flavobacterium indicum
KEGG pathway fin02020
Organism: Flavobacterium indicum (Prokaryotes > Bacteria > Bacteroidota > Flavobacterium)
The steps and any description are KEGG's general ones. This genome's genes are matched to them by orthology.
Class: Environmental Information Processing > Signal transduction

## Interactions and regulation (reference wiring, genes placed by orthology)
- Key: -> activation, -| inhibition, => induced expression, =| repressed expression, --- binding, -+- dissociation, ..> indirect effect, -/- lost interaction, ... state change.
- Orthophosphate is linked to phoR/rprX/KQS_00285 [phoR] (relation type not given)
- phoR/rprX/KQS_00285 [phoR] -> phoP/KQS_06890 [phoB1] (phosphorylation)

## Genes
- KQS_00285: Two-component system sensor histidine kinase [K07636; EC 2.7.13.3]
- phoR (KQS_00775): Two-component system sensor histidine kinase involved in phosphate regulation [K07636; EC 2.7.13.3]
- rprX (KQS_09350): Two-component system sensor histidine kinase RprX [K07636; EC 2.7.13.3]
- phoP (KQS_00770): Two-component system response regulatory protein involved in phosphate regulation [K07658]
- KQS_06890: Probable two-component system response regulatory protein [K07658]
- coxA (KQS_04825): Cytochrome c oxidase assembly protein [K02259; EC 1.17.99.9]
- dnaA (KQS_03610): Chromosomal replication initiator protein DnaA [K02313]
- KQS_08950: Two-component system response regulatory protein, LuxR family [K07684]
- KQS_13310: Two-component system response regulatory protein, LuxR family [K07684]
- glnA (KQS_06465): Glutamate--ammonia ligase [K01915; EC 6.3.1.2]
- KQS_06200: Probable acetyl-CoA acetyltransferase [K00626; EC 2.3.1.9]
- rpoN (KQS_13160): RNA polymerase sigma-54 factor RpoN [K03092]
- glsA (KQS_04455): Glutaminase [K01425; EC 3.5.1.2]
- KQS_00655: Cytochrome c551/c552 family protein [K08738]
- ccoN_ccoO (KQS_05765): Cytochrome c oxidase, cbb3-type, subunit I and II [K15862; EC 7.1.1.9]
- ccoP (KQS_05775): Cytochrome c oxidase, cbb3-type, subunit III [K00406]
- KQS_01180: Probable outer membrane efflux protein precursor [K12340]
- KQS_01850: Probable outer membrane efflux protein precursor [K12340]
- KQS_07245: Probable outer membrane efflux protein precursor [K12340]
- KQS_10335: Probable outer membrane efflux protein precursor [K12340]
- wza (KQS_03260): Probable polysaccharide exporter lipoprotein precursor Wza [K01991]
- KQS_03355: Probable polysaccharide exporter lipoprotein precursor [K01991]
- KQS_03605: Low molecular weight phosphotyrosine protein phosphatase [K25307; EC 3.1.3.48]
- wzc (KQS_03265): Probable tyrosine-protein kinase involved in exopolysaccharide biosynthesis Wzc [K16692; EC 2.7.10.3]
- KQS_03360: Probable tyrosine-protein kinase involved in exopolysaccharide biosynthesis [K16692; EC 2.7.10.3]
